Organism: Flavilitoribacter nigricans DSM 23189 = NBRC 102662. Proteins placed by automatic annotation (unreviewed entries).

Sub-pathway: glycine from L-serine
Step 1 of 1: glycine hydroxymethyltransferase (EC 2.1.2.1). Genes: glyA (CRP01_07310, A0A2D0NI63)
  (6R)-5,10-methylene-5,6,7,8-tetrahydrofolate + glycine + H2O = (6S)-5,6,7,8-tetrahydrofolate + L-serine [RHEA:15481]

Pathway: glycine biosynthesis (amino-acid biosynthesis) in Flavilitoribacter nigricans DSM 23189 = NBRC 102662.
